Osmoregulated periplasmic glucan (OPG) biosynthesis in Methylacidimicrobium cyclopophantes

Class: Glycan metabolism. Proteins placed by automatic annotation (unreviewed entries).

Other members. Genes: mdoG (MAMC_01748, A0A5E6MH10)
